L-alanine biosynthesis III

Organism: Brassica rapa FPsc
Source: Brapa_fpscCyc enzyme list, placed on PMN pathways by enzyme name (computationally predicted pathway/genome database)

Identifier: PWY0-1021
Pathway class: L-alanine Biosynthesis
Evidence in the reference record: experimental

Summary (from the reference record of this pathway):
General background: The formation of alanine, one of the most abundant amino acids in plants can be synthesized in plants via two pathways; the formation of alanine from pyruvate (see L-alanine biosynthesis II) and the usage of L-cysteine as a substrate to produce L-alanine and elemental sulfur (this pathway). The enzyme catalyzing the latter, i.e. cysteine desulfurases are essential enzymes which have been found to be required in all living organisms for the synthesis of iron-sulfur (Fe-S) clusters (for review see [PMID 15951221]). Beside the formation of those Fe-S clusters the cysteine desulfurases are involved in a number of more unspecific functions through their sulfur transferase activity. Most notably is their involvement in the PWY-5354-ARA and superpathway of thiamine diphosphate biosynthesis I which constitute cofactors essential for numerous reactions in plants (e.g. [PMID 11578927] as well as their participation in photosynthetic processes About the pathway: Arabidopsis thaliana contains two cysteine desulfurases located in mitochondria and chloroplasts. The plastidic cysteine desulfurase, i.e. NFS2 (AT1G08490) has been investigated in some detail revealing the involvement of the enzyme in Fe-S cluster biosynthesis and/or Selenium metabolism [PMID 12033984] [PMID 12427997]. The mitochondrial form of cysteine desulfurase, i.e. NFS1 (AT5G65720) has been discussed as a proof for the existence of a conserved Fe/S-cluster biosynthesis in mitochondria which is probably linked to intracellular iron homeostasis [PMID 11158531]. Proteins involved in the sulfur (SUF) protein-mediated Fe-S cluster biogenesis such as AtSufE have been shown to induce both the mitochondrial and the plastidic form of cysteine desulfursase [PMID 16437155]. Silencing of the plastidic cysteine desulfurase did not influence the mitochondrial form corroborating the finding that mitochondria and chloroplasts have separate, crucial cysteine desulfurases and Fe-S cluster assembly mechanisms [PMID 17372218].

Reactions in order:
1. L-cysteine + an [L-cysteine desulfurase]-L-cysteine <=> L-alanine + an [L-cysteine desulfurase]-S-sulfanyl-L-cysteine (EC 2.8.1.7; RXN0-308)
   enzyme: L-cysteine:[protein cysteine] sulfurtransferase, encoded by Brara.F02443, Brara.F00530, Brara.E01637, Brara.H00227, Brara.I00830

Genes (5): Brara.F02443, Brara.F00530, Brara.E01637, Brara.H00227, Brara.I00830
